Organism: Capra hircus. Proteins placed by automatic annotation (unreviewed entries).

Sub-pathway: (S)-3-hydroxy-3-methylglutaryl-CoA from 3-isovaleryl-CoA
Step 1 of 3: isovaleryl-CoA dehydrogenase (EC 1.3.8.4); short-chain acyl-CoA dehydrogenase (EC 1.3.8.1). Genes: IVD (A0A452G2Y8)
  3-methylbutanoyl-CoA + oxidized [electron-transfer flavoprotein] + H(+) = 3-methylbut-2-enoyl-CoA + reduced [electron-transfer flavoprotein] [RHEA:12276]
  butanoyl-CoA + oxidized [electron-transfer flavoprotein] + H(+) = (2E)-butenoyl-CoA + reduced [electron-transfer flavoprotein] [RHEA:24004]
  pentanoyl-CoA + oxidized [electron-transfer flavoprotein] + H(+) = (2E)-pentenoyl-CoA + reduced [electron-transfer flavoprotein] [RHEA:43456]
  hexanoyl-CoA + oxidized [electron-transfer flavoprotein] + H(+) = (2E)-hexenoyl-CoA + reduced [electron-transfer flavoprotein] [RHEA:43464]
Step 2 of 3: methylcrotonoyl-CoA carboxylase (EC 6.4.1.4). Genes: MCCC2 (A0A452FSB8)
  3-methylbut-2-enoyl-CoA + hydrogencarbonate + ATP = 3-methyl-(2E)-glutaconyl-CoA + ADP + phosphate + H(+) [RHEA:13589]

Pathway: L-leucine degradation (amino-acid degradation) in Capra hircus.
